L-tryptophan degradation via kynurenine pathway in Microvirga flocculans

Class: Amino-acid degradation. Proteins placed by automatic annotation (unreviewed entries).

Sub-pathway: L-kynurenine from L-tryptophan
Step 1 of 2: tryptophan 2,3-dioxygenase (EC 1.13.11.11). Genes: kynA (GGR34_001757, A0A7W6IFB5)
  L-tryptophan + O2 = N-formyl-L-kynurenine [RHEA:24536]
